Pyruvate metabolism in Treponema pedis str T A4
Subsystem of EMBL GEMs Treponema pedis str T A4, a genome-scale metabolic model of Treponema pedis str T A4. It holds 6 reactions and 7 genes.
The model file names no subsystems; reactions are grouped by the subsystem or pathway that their identifiers have in BiGG, VMH, KEGG or MetaCyc, so a group may be only a fragment of its pathway.

1. Acetate kinase, EC 2.7.2.15
   Acetate + ATP <-> Acetyl phosphate + ADP  (cytosol)
   Genes: WP_020965670.1

2. Phosphotransacetylase, EC 2.3.1.8
   Acetyl-CoA + Phosphate <-> Acetyl phosphate + Coenzyme A  (cytosol)
   Genes: WP_020964866.1

3. Alcohol dehydrogenase (ethanol), EC 1.1.1.71
   Ethanol + Nicotinamide adenine dinucleotide <-> Acetaldehyde + H+ + Nicotinamide adenine dinucleotide - reduced  (cytosol)
   Genes: WP_020964303.1

4. Oxaloacetate decarboxylase, EC 4.1.1.3
   H+ + Oxaloacetate -> CO2 + Pyruvate  (cytosol)
   Genes: WP_020964837.1

5. Pyruvate formate lyase, EC 2.3.1.54
   Coenzyme A + Pyruvate -> Acetyl-CoA + Formate  (cytosol)
   Genes: WP_024466924.1 or (WP_020965253.1 and WP_024466924.1)

6. Pyruvate synthase
   Coenzyme A + 2 Flavodoxin semi oxidized + Pyruvate -> Acetyl-CoA + CO2 + 2 Flavodoxin reduced + H+  (cytosol)
   Genes: WP_041610120.1

Genes: WP_020965670.1, WP_020964303.1, WP_020964837.1, WP_024466924.1, WP_020965253.1, WP_041610120.1, WP_020964866.1